Entner-Doudoroff pathway in Labrenzia CP4

Genome GCF_001579905.1 (Alphaproteobacteria); 1 of 1 orthologous groups present.

- Eda, 2-keto-3-deoxy-6-phosphogluconate aldolase (COG0800; EC 4.1.2.14): ACP90_RS05455 (WP_062487186.1, 204 aa), ACP90_RS09905 (WP_062488221.1, 212 aa)
